Organism: Linum usitatissimum
Source: PlantRegMap

Targets with a motif in a conserved element (147):
Lus10010047.g, Lus10002830.g, Lus10006740.g, Lus10038436.g, Lus10011818.g, Lus10011504.g, Lus10022486.g, Lus10008378.g, Lus10015791.g, Lus10041724.g, Lus10035587.g, Lus10040638.g, Lus10006384.g, Lus10027167.g, Lus10026898.g, Lus10012925.g, Lus10017334.g, Lus10036849.g, Lus10039367.g, Lus10036757.g, Lus10005702.g, Lus10020442.g, Lus10020020.g, Lus10005490.g, Lus10005756.g,
Lus10035193.g, Lus10043466.g, Lus10017510.g, Lus10034805.g, Lus10016938.g, Lus10016916.g, Lus10032628.g, Lus10040856.g, Lus10023228.g, Lus10006301.g, Lus10026923.g, Lus10040599.g, Lus10005325.g, Lus10017276.g, Lus10036397.g, Lus10005621.g, Lus10032376.g, Lus10006642.g, Lus10030803.g, Lus10005220.g, Lus10031269.g, Lus10043107.g, Lus10026853.g, Lus10030040.g, Lus10010100.g,
Lus10009296.g, Lus10015704.g, Lus10013326.g, Lus10013280.g, Lus10023880.g, Lus10015291.g, Lus10001631.g, Lus10024253.g, Lus10042530.g, Lus10035785.g, Lus10016669.g, Lus10030615.g, Lus10020042.g, Lus10004761.g, Lus10026393.g, Lus10016824.g, Lus10017996.g, Lus10021075.g, Lus10030873.g, Lus10011622.g, Lus10011166.g, Lus10036693.g, Lus10042668.g, Lus10008024.g, Lus10016688.g,
Lus10042538.g, Lus10006717.g, Lus10016566.g, Lus10005140.g, Lus10041620.g, Lus10003743.g, Lus10003656.g, Lus10032328.g, Lus10018828.g, Lus10039190.g, Lus10014019.g, Lus10017248.g, Lus10024038.g, Lus10042495.g, Lus10007683.g, Lus10016915.g, Lus10034134.g, Lus10006049.g, Lus10035286.g, Lus10030699.g, Lus10021023.g, Lus10019321.g, Lus10043478.g, Lus10043122.g, Lus10026915.g,
Lus10001100.g, Lus10022278.g, Lus10028658.g, Lus10006641.g, Lus10037016.g, Lus10039580.g, Lus10022113.g, Lus10023610.g, Lus10020186.g, Lus10039669.g, Lus10013490.g, Lus10036065.g, Lus10019128.g, Lus10018320.g, Lus10040836.g, Lus10007278.g, Lus10025177.g, Lus10026980.g, Lus10036850.g, Lus10039338.g, Lus10030693.g, Lus10041217.g, Lus10033873.g, Lus10004073.g, Lus10001670.g,
Lus10033194.g, Lus10005504.g, Lus10025439.g, Lus10004722.g, Lus10017028.g, Lus10024727.g, Lus10003654.g, Lus10039668.g, Lus10014547.g, Lus10041865.g, Lus10039553.g, Lus10031070.g, Lus10013224.g, Lus10020120.g, Lus10041695.g, Lus10020418.g, Lus10031976.g, Lus10041991.g, Lus10041258.g, Lus10040395.g, Lus10019886.g, Lus10024107.g

Regulon: Lus10026679.g targets
